EMBL GEMs Tessaracoccus flavescens SST 39T: Amino Acid Metabolism
Organism: Tessaracoccus flavescens SST 39T
3 reactions and 4 genes.
The model file names no subsystems; reactions are grouped by the subsystem or pathway that their identifiers have in BiGG, VMH, KEGG or MetaCyc, so a group may be only a fragment of its pathway.

1. L-alanine dehydrogenase (ALAD_L), EC 1.4.1.1
   L-Alanine + H2O + NAD+ -> H+ + NADH + Ammonium + Pyruvate  (cytosol)
   Genes: WP_077350014.1

2. PUTA3, EC 1.2.1.88
   L-Glutamate 5-semialdehyde + H2O + NAD+ -> L-Glutamate + 2 H+ + NADH  (cytosol)
   Genes: WP_077347218.1

3. Ornithine transacetylase (ORNTAC), EC 2.3.1.35
   N2-Acetyl-L-ornithine + L-Glutamate <-> N-Acetyl-L-glutamate + Ornithine  (cytosol)
   Genes: WP_077348628.1 or WP_077351659.1

Genes: WP_077350014.1, WP_077348628.1, WP_077351659.1, WP_077347218.1